One subsystem of EMBL GEMs Cobetia marina JCM 21022, a genome-scale metabolic model of Cobetia marina JCM 21022: 5 reactions and 1 gene.
The model file names no subsystems; reactions are grouped by the subsystem or pathway that their identifiers have in BiGG, VMH, KEGG or MetaCyc, so a group may be only a fragment of its pathway.

1. Acetyl CoA C acyltransferase  decanoyl CoA, EC 2.3.1.16
   Acetyl-CoA + Decanoyl CoA ⇌ 3-Oxododecanoyl-CoA + CoA  (cytosol)

2. Acetyl CoA C acyltransferase  dodecanoyl CoA
   Acetyl-CoA + Dodecanoyl CoA n C120CoA ⇌ 3-Oxotetradecanoyl-CoA + CoA  (cytosol)

3. Acyl CoA dehydrogenase  2 methylbutnoyl CoA, EC 1.3.99.2
   O2 + 2 2-Methylbutanoyl-CoA → 2 H2O + 2 Trans-2-Methylbut-2-enoyl-CoA  (cytosol)
   Genes: BFX80_RS04900 [WP_084208095_1]

4. Acyl CoA dehydrogenase  decanoyl CoA, EC 1.1.1, 1.3.99.3
   NAD+ + Decanoyl CoA ⇌ Trans-Dec-2-enoyl-CoA + H+ + NADH  (cytosol)
   Genes: BFX80_RS04900 [WP_084208095_1]

5. Acyl CoA dehydrogenase  dodecanoyl CoA
   NAD+ + Dodecanoyl CoA n C120CoA ⇌ H+ + NADH + Trans Dodec 2 enoyl CoA  (cytosol)
   Genes: BFX80_RS04900 [WP_084208095_1]

Subsystem: Lipids